# RNA processing > RNA 3'-end processing > mRNA polyadenylation > Cleavage Factor II (CF-IIm) complex > component Clp1

Organism: Cucumis sativus L.
Source: MapMan bin assignment (PLAZA 5.0)

Genes assigned to this bin (1):
- CsaV3_5G037880

Identifier: 16.3.1.5.1
Parent bin: RNA processing > RNA 3'-end processing > mRNA polyadenylation > Cleavage Factor II (CF-IIm) complex
